Organism: Fermentimonas caenicola. Proteins placed by automatic annotation (unreviewed entries).

Sub-pathway: protein N(6)-(lipoyl)lysine from lipoate
Step 1 of 2: lipoate--protein ligase (EC 6.3.1.20). Genes: lplJ (ING2E5B_1726, A0A098C3I5)
  L-lysyl-[lipoyl-carrier protein] + (R)-lipoate + ATP = N(6)-[(R)-lipoyl]-L-lysyl-[lipoyl-carrier protein] + AMP + diphosphate + H(+) [RHEA:49288]

Not placed at a step:
Other members. Genes: ING2E5B_1368 (A0A098C2H8)

Pathway: protein lipoylation via exogenous pathway (protein modification) in Fermentimonas caenicola.
